Shewanella_hanedai_NWS_MAG_00004_testmultiplegenomes (TheMEMOLab/SalmonMicrobialGenomeAtlas_SMGA): Valine, leucine and isoleucine biosynthesis
Organism: Shewanella hanedai
10 reactions and 8 genes.
The model file names no subsystems; reactions are grouped by the subsystem or pathway that their identifiers have in BiGG, VMH, KEGG or MetaCyc, so a group may be only a fragment of its pathway.

reaction | equation | compartment | EC | gene rule | PMID
2R 3S 3 methylmalate NAD plus oxidoreductase | CO2 + NADH + 2-Oxobutanoate <-> NAD+ + D-erythro-3-Methylmalate | cytosol | 1.1.1.85 | Shewanella_hanedai_NWS_MAG_00004__testmultiplegenomes.RAST.CDS.1491 | -
acetyl CoA 3 methyl 2 oxobutanoate C acetyltransferase thioester hydrolysing carboxymethyl forming | H2O + Acetyl-CoA + 3-Methyl-2-oxobutanoate -> H+ + CoA + 3-Carboxy-3-hydroxy-4-methylpentanoate | cytosol | 2.3.3.13, 4.1.3.12 | Shewanella_hanedai_NWS_MAG_00004__testmultiplegenomes.RAST.CDS.1492 | -
2 Isopropylmalate hydro lyase | 3-Carboxy-3-hydroxy-4-methylpentanoate <-> H2O + 2-Isopropylmaleate | cytosol | 4.2.1.33 | Shewanella_hanedai_NWS_MAG_00004__testmultiplegenomes.RAST.CDS.1489 or (Shewanella_hanedai_NWS_MAG_00004__testmultiplegenomes.RAST.CDS.1489 and Shewanella_hanedai_NWS_MAG_00004__testmultiplegenomes.RAST.CDS.1490) or Shewanella_hanedai_NWS_MAG_00004__testmultiplegenomes.RAST.CDS.1490 | -
3 Isopropylmalate hydro lyase | 3-Carboxy-2-hydroxy-4-methylpentanoate <-> H2O + 2-Isopropylmaleate | cytosol | 4.2.1.33 | Shewanella_hanedai_NWS_MAG_00004__testmultiplegenomes.RAST.CDS.1489 or (Shewanella_hanedai_NWS_MAG_00004__testmultiplegenomes.RAST.CDS.1489 and Shewanella_hanedai_NWS_MAG_00004__testmultiplegenomes.RAST.CDS.1490) or Shewanella_hanedai_NWS_MAG_00004__testmultiplegenomes.RAST.CDS.1490 | -
3 Isopropylmalate NAD plus oxidoreductase | NAD+ + 3-Carboxy-2-hydroxy-4-methylpentanoate <-> H+ + NADH + 3-Carboxy-4-methyl-2-oxopentanoate | cytosol | 1.1.1.85 | Shewanella_hanedai_NWS_MAG_00004__testmultiplegenomes.RAST.CDS.1491 | -
R01652 | H+ + 3-Carboxy-4-methyl-2-oxopentanoate -> CO2 + 4-Methyl-2-oxopentanoate | cytosol | - | unknown gene | -
2 3 Dihydroxy 3 methylbutanoate NADP plus oxidoreductase isomerizing | NADP+ + (R)-2,3-Dihydroxy-3-methylbutanoate <-> H+ + NADPH + 2-Oxo-3-hydroxyisovalerate | cytosol | 1.1.1.86 | Shewanella_hanedai_NWS_MAG_00004__testmultiplegenomes.RAST.CDS.2578 | -
2 3 Dihydroxy 3 methylpentanoate NADP plus oxidoreductase isomerizing | NADP+ + (R)-2,3-Dihydroxy-3-methylpentanoate <-> H+ + NADPH + (R)-3-Hydroxy-3-methyl-2-oxopentanoate | cytosol | 1.1.1.86 | Shewanella_hanedai_NWS_MAG_00004__testmultiplegenomes.RAST.CDS.2578 | -
2 3 Dihydroxy 3 methylpentanoate hydro lyase | (R)-2,3-Dihydroxy-3-methylpentanoate -> H2O + (S)-3-Methyl-2-oxopentanoate | cytosol | 4.2.1.9 | Shewanella_hanedai_NWS_MAG_00004__testmultiplegenomes.RAST.CDS.2584 | -
pyruvate 2 oxobutanoate acetaldehydetransferase decarboxylating | H+ + Pyruvate + 2-Oxobutanoate -> CO2 + (S)-2-Aceto-2-hydroxybutanoate | cytosol | 2.2.1.6 | Shewanella_hanedai_NWS_MAG_00004__testmultiplegenomes.RAST.CDS.2581 or Shewanella_hanedai_NWS_MAG_00004__testmultiplegenomes.RAST.CDS.2582 | -

Genes: Shewanella_hanedai_NWS_MAG_00004__testmultiplegenomes.RAST.CDS.1491, Shewanella_hanedai_NWS_MAG_00004__testmultiplegenomes.RAST.CDS.1492, Shewanella_hanedai_NWS_MAG_00004__testmultiplegenomes.RAST.CDS.1489, Shewanella_hanedai_NWS_MAG_00004__testmultiplegenomes.RAST.CDS.1490, Shewanella_hanedai_NWS_MAG_00004__testmultiplegenomes.RAST.CDS.2578, Shewanella_hanedai_NWS_MAG_00004__testmultiplegenomes.RAST.CDS.2584, Shewanella_hanedai_NWS_MAG_00004__testmultiplegenomes.RAST.CDS.2581, Shewanella_hanedai_NWS_MAG_00004__testmultiplegenomes.RAST.CDS.2582